One subsystem of EMBL GEMs Spirosoma aerolatum KACC 17939, a genome-scale metabolic model of Spirosoma aerolatum KACC 17939: 28 reactions and 29 genes.
The model file names no subsystems; reactions are grouped by the subsystem or pathway that their identifiers have in BiGG, VMH, KEGG or MetaCyc, so a group may be only a fragment of its pathway.

1. Acetylornithine deacetylase, EC 3.5.1.16
   N2-Acetyl-L-ornithine + H2O => Acetate + Ornithine  (cytosol)
   Genes: WP_080055364.1 or WP_080058579.1

2. Ornithine carbamoyltransferase, EC 2.1.3.3
   Carbamoyl phosphate + Ornithine <=> L-Citrulline + H+ + Phosphate  (cytosol)
   Genes: WP_080057015.1

3. Argininosuccinate synthase, EC 6.3.4.5
   L-Aspartate + ATP + L-Citrulline => AMP + N(omega)-(L-Arginino)succinate + H+ + Diphosphate  (cytosol)
   Genes: WP_080057804.1 or WP_080058624.1

4. Argininosuccinate lyase, EC 4.3.2.1
   N(omega)-(L-Arginino)succinate <=> L-Arginine + Fumarate  (cytosol)
   Genes: WP_080058624.1

5. Arginine decarboxylase, EC 4.1.1.19
   L-Arginine + H+ => Agmatine + CO2  (cytosol)
   Genes: WP_080059688.1

6. Ornithine transaminase, EC 2.6.1.13
   2-Oxoglutarate + Ornithine => L-Glutamate + L-Glutamate 5-semialdehyde  (cytosol)
   Genes: WP_080056942.1 or WP_080057016.1

7. L-glutamate 5-semialdehyde dehydratase (spontaneous)
   L-Glutamate 5-semialdehyde => 1-Pyrroline-5-carboxylate + H+ + H2O  (cytosol)
   Genes: none (spontaneous)

8. 1-pyrroline-5-carboxylate dehydrogenase, EC 1.5.1.12
   1-Pyrroline-5-carboxylate + 2 H2O + NAD+ => L-Glutamate + H+ + NADH  (cytosol)
   Genes: WP_080054008.1 or WP_080059691.1

9. N-acetylglutamate synthase, EC 2.3.1.1
   Acetyl-CoA + L-Glutamate => N-Acetyl-L-glutamate + CoA + H+  (cytosol)
   Genes: WP_080057393.1

10. Acetylglutamate kinase, EC 2.7.2.8
   N-Acetyl-L-glutamate + ATP => N-Acetyl-L-glutamyl 5-phosphate + ADP  (cytosol)
   Genes: WP_080057014.1

11. N-acetyl-g-glutamyl-phosphate reductase, EC 1.2.1.38
   N-Acetyl-L-glutamate 5-semialdehyde + NADP+ + Phosphate <=> N-Acetyl-L-glutamyl 5-phosphate + H+ + NADPH  (cytosol)
   Genes: WP_080057802.1

12. Acetylornithine transaminase, EC 2.6.1.11
   N2-Acetyl-L-ornithine + 2-Oxoglutarate <=> N-Acetyl-L-glutamate 5-semialdehyde + L-Glutamate  (cytosol)
   Genes: WP_080057016.1

13. N-acetylornithine deacetylase
   N-Acetyl-L-glutamate 5-semialdehyde + H2O => Acetate + L-Glutamate 5-semialdehyde  (cytosol)
   Genes: WP_080055364.1 or WP_080058579.1

14. Glutamate 5-kinase, EC 2.7.2.11
   ATP + L-Glutamate => ADP + L-Glutamate 5-phosphate  (cytosol)
   Genes: WP_080054887.1

15. Glutamate-5-semialdehyde dehydrogenase, EC 1.2.1.41
   L-Glutamate 5-phosphate + H+ + NADPH => L-Glutamate 5-semialdehyde + NADP+ + Phosphate  (cytosol)
   Genes: WP_080054885.1

16. Pyrroline-5-carboxylate reductase, EC 1.5.1.2
   1-Pyrroline-5-carboxylate + 2 H+ + NADPH => NADP+ + L-Proline  (cytosol)
   Genes: WP_080059292.1

17. Proline dehydrogenase, EC 1.5.99.8
   FAD + L-Proline => 1-Pyrroline-5-carboxylate + FADH2 + H+  (cytosol)
   Genes: WP_080054008.1

18. Adenosylmethionine decarboxylase, EC 4.1.1.50
   S-Adenosyl-L-methionine + H+ => S-Adenosylmethioninamine + CO2  (cytosol)
   Genes: WP_080056955.1

19. Spermidine synthase, EC 2.5.1.16
   S-Adenosylmethioninamine + Putrescine => 5-Methylthioadenosine + H+ + Spermidine  (cytosol)
   Genes: WP_080056951.1

20. Methylthioadenosine nucleosidase, EC 3.2.2.9
   5-Methylthioadenosine + H2O => 5-Methylthio-D-ribose + Adenine  (cytosol)
   Genes: WP_080058695.1

21. Glutathionylspermidine synthetase, EC 6.3.1.8, 6.3.1.9
   ATP + Reduced glutathione + Spermidine => ADP + Glutathionylspermidine + H+ + Phosphate  (cytosol)
   Genes: WP_080059452.1

22. Glutathionylspermidine amidase, EC 3.5.1.-, 3.5.1.78
   Glutathionylspermidine + H2O => Reduced glutathione + Spermidine  (cytosol)
   Genes: WP_080059452.1

23. Carbamoyl-phosphate synthase (glutamine-hydrolysing), EC 6.3.5.5
   2 ATP + L-Glutamine + H2O + Bicarbonate => 2 ADP + Carbamoyl phosphate + L-Glutamate + 2 H+ + Phosphate  (cytosol)
   Genes: WP_080054045.1 or WP_080054153.1 or (WP_080054045.1 and WP_080054153.1)

24. Putrescine Transaminase, EC 2.6.1.82
   2-Oxoglutarate + Putrescine => 4-Aminobutanal + L-Glutamate  (cytosol)
   Genes: WP_080056942.1

25. Aminobutyraldehyde dehydrogenase, EC 1.2.1.3
   4-Aminobutanal + H2O + NAD+ => 4-Aminobutanoate + 2 H+ + NADH  (cytosol)
   Genes: WP_080054482.1 or WP_080056246.1

26. 4-aminobutyrate transaminase, EC 2.6.1.19
   4-Aminobutanoate + 2-Oxoglutarate => L-Glutamate + Succinic semialdehyde  (cytosol)
   Genes: WP_080056602.1 or WP_080059947.1

27. Succinate-semialdehyde dehydrogenase (NAD), EC 1.2.1.24
   H2O + NAD+ + Succinic semialdehyde => 2 H+ + NADH + Succinate  (cytosol)
   Genes: WP_080057308.1 or WP_080059781.1

28. Succinate-semialdehyde dehydrogenase (NADP), EC 1.2.1.79
   H2O + NADP+ + Succinic semialdehyde => 2 H+ + NADPH + Succinate  (cytosol)
   Genes: WP_080054894.1 or WP_080059781.1

Subsystem: Arginine and proline metabolism